Purine metabolism in Acidiphilium angustum ATCC 35903
Subsystem of EMBL GEMs Acidiphilium angustum ATCC 35903, a genome-scale metabolic model of Acidiphilium angustum ATCC 35903. It holds 4 reactions and 1 gene.
The model file names no subsystems; reactions are grouped by the subsystem or pathway that their identifiers have in BiGG, VMH, KEGG or MetaCyc, so a group may be only a fragment of its pathway.

- Allantoin [extracellular space] + H+ [extracellular space] ⇌ Allantoin [cytosol] + H+ [cytosol]. Allantoin transport in via proton symport, encoded by WP_051657340.1.
- ATP + Deoxyadenosine → ADP + DAMP + H+ in the cytosol. Deoxyadenosine kinase (EC 2.7.1.76), no gene assigned.
- ATP + Deoxyguanosine → ADP + DGMP + H+ in the cytosol. Deoxyguanosine kinase (EC 2.7.1.113, 2.7.1.145, 2.7.1.74), no gene assigned.
- Guanosine + H2O → Guanine + D-Ribose in the cytosol. Gnnuc (EC 3.2.2.8), no gene assigned.